Organism: Zostera marina
Source: MapMan bin assignment (PLAZA 5.0)

Genes assigned to this bin (1):
- Zosma02g14990

MapMan bin: Protein homeostasis > ubiquitin-proteasome system > ubiquitin-fold protein deconjugation > RUB deconjugation > COP9 signalosome complex > component CSN7
Identifier: 19.2.3.3.1.7
Parent bin: Protein homeostasis > ubiquitin-proteasome system > ubiquitin-fold protein deconjugation > RUB deconjugation > COP9 signalosome complex
